FMN biosynthesis in Chlamydomonas eustigma

Class: Cofactor biosynthesis. Proteins placed by automatic annotation (unreviewed entries).

Other members. Genes: CEUSTIGMA_g1264.t1 (A0A250WSL5), CEUSTIGMA_g4251.t1 (A0A250X174)
